Spermidine biosynthesis in Clostridium gasigenes

Class: Amine and polyamine biosynthesis. Proteins placed by automatic annotation (unreviewed entries).

Sub-pathway: spermidine from putrescine
Step 1 of 1: spermidine synthase (EC 2.5.1.16). Genes: speE (SAMN04488529_101962, A0A1H0NUA6)
  S-adenosyl 3-(methylsulfanyl)propylamine + putrescine = S-methyl-5'-thioadenosine + spermidine + H(+) [RHEA:12721]
